Lysine metabolism in Sphingopyxis witflariensis DSM 14551
Subsystem of EMBL GEMs Sphingopyxis witflariensis DSM 14551, a genome-scale metabolic model of Sphingopyxis witflariensis DSM 14551. It holds 16 reactions and 7 genes.
The model file names no subsystems; reactions are grouped by the subsystem or pathway that their identifiers have in BiGG, VMH, KEGG or MetaCyc, so a group may be only a fragment of its pathway.

reaction | equation | compartment | EC | gene rule | PMID
Lysine oxygenase | L-Lysine + O2 => CO2 + H+ + H2O + 5-Aminopentanamide | cytosol | 1.13.12.2 | - | -
APENTAMAH | H2O + 5-Aminopentanamide => 5-Aminopentanoate + Ammonia | cytosol | 3.5.1.30 | - | -
5-aminopentanoate:2-oxoglutarate aminotransferase | 2-Oxoglutarate + 5-Aminopentanoate <=> L-Glutamate + 5-Oxopentanoate | cytosol | 2.6.1.48 | - | -
2 aminoadipate transaminase | L-Glutamate + 2 Oxoadipate <=> 2-Oxoglutarate + L 2 Aminoadipate | cytosol | 2.6.1.39 | - | -
D Lysine2 oxoglutarate aminotransferase | 2-Oxoglutarate + D-Lysine <=> D-Glutamate + 6-Amino-2-oxohexanoate | cytosol | - | - | -
PPD2CSPp spontaneous cyclization reaction | 6-Amino-2-oxohexanoate <=> H2O + Delta1-Piperideine-2-carboxylate | cytosol | - | - | -
L PipecolateNADP 2 oxidoreductase | H+ + NADPH + Delta1-Piperideine-2-carboxylate => NADP+ + L-Pipecolate | cytosol | 1.5.1.21 | - | -
L Pipecolateoxygen 1 6 oxidoreductase | O2 + L-Pipecolate => H+ + Hydrogen peroxide + 2,3,4,5-Tetrahydropyridine-2-carboxylate | cytosol | 1.5.3.7 | - | -
AAPSAS | H+ + H2O + 2,3,4,5-Tetrahydropyridine-2-carboxylate <=> L 2 Aminoadipate 6 semialdehyde | cytosol | 1.2.1.31, 1.4.1.18 | - | -
L-aminoadipate-semialdehyde dehydrogenase (NADH) | H2O + NAD+ + L 2 Aminoadipate 6 semialdehyde => 2 H+ + NADH + L 2 Aminoadipate | cytosol | 1.2.1.31 | WP_088473473.1 | -
Glutarate-semialdehyde:NAD+ oxidoreductase | H2O + NAD+ + 5-Oxopentanoate => 2 H+ + NADH + Glutarate | cytosol | 1.2.1.20 | WP_088472436.1 or WP_088473332.1 | -
Glutaryl-CoA synthetase | ATP + CoA + Glutarate => ADP + Phosphate + Glutaryl-CoA | cytosol | 6.2.1.6 | WP_088472506.1 | -
Glutaryl-CoA dehydrogenase (citosol) | FAD + H+ + Glutaryl-CoA => Crotonoyl-CoA + CO2 + FADH2 | cytosol | 1.3.99.7 | WP_088473591.1 | -
Lysine racemase | L-Lysine <=> D-Lysine | cytosol | 5.1.1.9 | - | -
2 Oxoadipatelipoamde 2 oxidoreductase decarboxylating and acceptor succinylating | H+ + 2 Oxoadipate + Lipoamide => CO2 + S-Glutaryldihydrolipoamide | cytosol | 1.2.4.2 | WP_088472505.1 | -
Glutaryl CoAdihydrolipoamide S succinyltransferase | CoA + S-Glutaryldihydrolipoamide => Dihydrolipoamide + Glutaryl-CoA | cytosol | 2.3.1.61 | WP_088472670.1 | -

Genes: WP_088473473.1, WP_088472506.1, WP_088472670.1, WP_088473591.1, WP_088472505.1, WP_088472436.1, WP_088473332.1